Spermidine biosynthesis in Polyangium spumosum

Class: Amine and polyamine biosynthesis. Proteins placed by automatic annotation (unreviewed entries).

Sub-pathway: spermidine from putrescine
Step 1 of 1: spermidine synthase (EC 2.5.1.16). Genes: speE (GF068_38425, A0A6N7Q214)
  S-adenosyl 3-(methylsulfanyl)propylamine + putrescine = S-methyl-5'-thioadenosine + spermidine + H(+) [RHEA:12721]
